Threonine and Lysine Metabolism in Jannaschia donghaensis CECT 7802
Subsystem of EMBL GEMs Jannaschia donghaensis CECT 7802, a genome-scale metabolic model of Jannaschia donghaensis CECT 7802. It holds 13 reactions and 17 genes.
The model file names no subsystems; reactions are grouped by the subsystem or pathway that their identifiers have in BiGG, VMH, KEGG or MetaCyc, so a group may be only a fragment of its pathway.

1. Aspartate kinase, EC 2.7.2.4
   L-Aspartate + ATP <-> 4-Phospho-L-aspartate + ADP  (cytosol)
   Genes: WP_055084311.1

2. Aspartate-semialdehyde dehydrogenase, EC 1.2.1.11
   L-Aspartate 4-semialdehyde + NADP+ + Phosphate <-> 4-Phospho-L-aspartate + H+ + NADPH  (cytosol)
   Genes: WP_055083176.1

3. L-allo-threonine dehydrogenase, EC 1.1.1.381
   L-Allo-threonine + NADP+ <-> L-2-Amino-3-oxobutanoate + H+ + NADPH  (cytosol)
   Genes: WP_055086096.1 or WP_055086653.1

4. Homoserine dehydrogenase (NADPH), EC 1.1.1.3
   L-Homoserine + NADP+ <-> L-Aspartate 4-semialdehyde + H+ + NADPH  (cytosol)
   Genes: WP_055085747.1

5. Dihydrodipicolinate synthase
   L-Aspartate 4-semialdehyde + Pyruvate -> 2,3-Dihydrodipicolinate + H+ + 2 H2O  (cytosol)
   Genes: WP_055084909.1

6. Dihydrodipicolinate reductase (NADPH), EC 1.3.1.26
   2,3-Dihydrodipicolinate + H+ + NADPH -> NADP+ + 2,3,4,5-Tetrahydrodipicolinate  (cytosol)
   Genes: WP_055082009.1

7. Tetrahydrodipicolinate succinylase, EC 2.3.1.117
   H2O + Succinyl-CoA + 2,3,4,5-Tetrahydrodipicolinate -> CoA + N-Succinyl-2-L-amino-6-oxoheptanedioate  (cytosol)
   Genes: WP_055083146.1 or WP_055083858.1

8. Succinyldiaminopimelate transaminase, EC 2.6.1.17
   2-Oxoglutarate + N-Succinyl-LL-2,6-diaminoheptanedioate <-> L-Glutamate + N-Succinyl-2-L-amino-6-oxoheptanedioate  (cytosol)
   Genes: WP_055083918.1 or WP_055085002.1 or WP_055086421.1

9. Homoserine kinase, EC 2.7.1.39
   ATP + L-Homoserine -> ADP + H+ + O-Phospho-L-homoserine  (cytosol)

10. Threonine synthase, EC 4.2.3.1
   H2O + O-Phospho-L-homoserine -> Phosphate + L-Threonine  (cytosol)
   Genes: WP_055081882.1

11. Succinyl-diaminopimelate desuccinylase, EC 3.5.1.18
   H2O + N-Succinyl-LL-2,6-diaminoheptanedioate -> LL-2,6-Diaminoheptanedioate + Succinate  (cytosol)
   Genes: WP_055083138.1 or WP_055084509.1

12. Diaminopimelate epimerase, EC 5.1.1.7
   LL-2,6-Diaminoheptanedioate <-> Meso-2,6-Diaminoheptanedioate  (cytosol)
   Genes: WP_055084776.1

13. Diaminopimelate decarboxylase, EC 4.1.1.20
   Meso-2,6-Diaminoheptanedioate + H+ -> CO2 + L-Lysine  (cytosol)
   Genes: WP_055082421.1